A KEGG organism pathway
Organism: Intrasporangium calvum (Prokaryotes > Bacteria > Actinomycetota > Intrasporangium)
The steps and any description are KEGG's general ones. This genome's genes are matched to them by orthology.
Only part of this genome's gene assignments is listed here.

Genes
Intca_2196: guanosine pentaphosphate synthetase I/polyribonucleotide nucleotidyltransferase [K00962; EC 2.7.7.8]
Intca_1857: Holliday junction endonuclease RuvC [K01159; EC 3.1.21.10]
Intca_2247: DnaB domain protein helicase domain protein [K02314; EC 5.6.2.3]
Intca_3603: replicative DNA helicase [K02314; EC 5.6.2.3]
Intca_2113: DNA primase [K02316; EC 2.7.7.101]
Intca_3124: DNA primase catalytic core domain [K02316; EC 2.7.7.101]
Intca_1656: DNA polymerase I [K02335; EC 2.7.7.7]
Intca_1531: DNA polymerase III, alpha subunit [K02337; EC 2.7.7.7]
Intca_0002: DNA polymerase III, beta subunit [K02338; EC 2.7.7.7]
Intca_2158: DNA polymerase III, delta subunit [K02340; EC 2.7.7.7]
Intca_0571: DNA polymerase III, delta prime subunit [K02341; EC 2.7.7.7]
Intca_1978: DNA polymerase III, epsilon subunit [K02342; EC 2.7.7.7]
Intca_3422: Exonuclease RNase T and DNA polymerase III [K02342; EC 2.7.7.7]
Intca_0428: DNA polymerase III, subunits gamma and tau [K02343; EC 2.7.7.7]
Intca_1339: single-strand binding protein [K03111]
Intca_1763: single-strand binding protein/Primosomal replication protein n [K03111]
Intca_3616: single-strand binding protein [K03111]
Intca_0241: putative exonuclease [K03546]
Intca_0242: nuclease SbcCD, D subunit [K03547]
Intca_1856: Holliday junction DNA helicase subunit RuvA [K03550]
Intca_1855: Holliday junction DNA helicase subunit RuvB [K03551; EC 5.6.2.4]
Intca_2170: recA protein [K03553]
Intca_2169: regulatory protein RecX [K03565]
Intca_2126: DNA replication and repair protein RecO [K03584]
Intca_0004: DNA replication and repair protein RecF [K03629]
Intca_1568: DNA replication and repair protein RecN [K03631]
Intca_0425: ATP-dependent DNA helicase, RecQ family [K03654; EC 5.6.2.4]
Intca_1353: ATP-dependent DNA helicase, RecQ family [K03654; EC 5.6.2.4]
Intca_2316: ATP-dependent DNA helicase RecG [K03655; EC 5.6.2.4]
Intca_1055: ATP-dependent DNA helicase PcrA [K03657; EC 5.6.2.4]
Intca_2553: ATP-dependent DNA helicase, Rep family [K03657; EC 5.6.2.4]
Intca_2557: UvrD/REP helicase [K03657; EC 5.6.2.4]
Intca_1613: primosomal protein N' (replication factor Y) - superfamily II helicase-like protein [K04066; EC 5.6.2.4]
Intca_0431: DNA replication and repair protein RecR [K06187]

The pathway described above: Homologous recombination - Intrasporangium calvum
KEGG pathway ica03440
Class: Genetic Information Processing > Replication and repair
